# Biosynthesis of enediyne antibiotics - Mycobacterium simiae
KEGG pathway msim01059
Organism: Mycobacterium simiae (Prokaryotes > Bacteria > Actinomycetota > Mycobacterium)
Projected from a reference pathway through KEGG orthologs, so not all of it need apply to this organism.
Class: Metabolism > Metabolism of terpenoids and polyketides

[Genes]
  MSIM_45310: epoxide hydrolase [K21159]
